DUMP biosynthesis in Pelistega europaea

Class: Pyrimidine metabolism. Proteins placed by automatic annotation (unreviewed entries).

Sub-pathway: dUMP from dCTP (dUTP route)
Step 1 of 2: dCTP deaminase (EC 3.5.4.13). Genes: dcd (HKX40_03050, A0A7Y4P3K8)
  dCTP + H2O + H(+) = dUTP + NH4(+) [RHEA:22680]
Step 2 of 2: dUTP diphosphatase (EC 3.6.1.23). Genes: dut (HKX40_02895, A0A7Y4LB60)
  dUTP + H2O = dUMP + diphosphate + H(+) [RHEA:10248]
